LPS lipid A biosynthesis in Halanaerobium saccharolyticum subsp. saccharolyticum DSM 6643

Class: Bacterial outer membrane biogenesis. Proteins placed by automatic annotation (unreviewed entries).

Member: glucosamine-1-phosphate N-acetyltransferase (EC 2.3.1.157); UDP-N-acetylglucosamine diphosphorylase (EC 2.7.7.23). Genes: glmU (HSACCH_01996, M5E1S1)
  alpha-D-glucosamine 1-phosphate + acetyl-CoA = N-acetyl-alpha-D-glucosamine 1-phosphate + CoA + H(+) [RHEA:13725]
  N-acetyl-alpha-D-glucosamine 1-phosphate + UTP + H(+) = UDP-N-acetyl-alpha-D-glucosamine + diphosphate [RHEA:13509]
Member: UDP-3-O-(3-hydroxymyristoyl)glucosamine N-acyltransferase (EC 2.3.1.191). Genes: lpxD (HSACCH_01813, M5E247)
  a UDP-3-O-[(3R)-3-hydroxyacyl]-alpha-D-glucosamine + a (3R)-hydroxyacyl-[ACP] = a UDP-2-N,3-O-bis[(3R)-3-hydroxyacyl]-alpha-D-glucosamine + holo-[ACP] + H(+) [RHEA:53836]
